IKZF3: predicted functional interactions
Reactome functional interaction network. Organism: Homo sapiens.

IKZF3 has a predicted functional interaction (classifier score) with CD3E (0.89), CXCR3 (0.88), FOXP3 (0.94), IKZF1 (0.96), IKZF2 (0.93), IKZF4 (0.93), IKZF5 (0.93), KLF16 (0.91), RCOR3 (0.93), SPIB (0.90), STK26 (0.91), TBC1D10C (0.89), TCEANC (0.91), ZNF417 (0.91), ZNF429 (0.91), ZNF587 (0.91), ZNF681 (0.91), ZNF76 (0.91), ZSCAN29 (0.88).